Organism: Halorarum halophilum. Proteins placed by automatic annotation (unreviewed entries).

Sub-pathway: D-glyceraldehyde 3-phosphate and glycerone phosphate from D-glucose
Step 2 of 4: glucose-6-phosphate isomerase (EC 5.3.1.9). Genes: pgi (HUG10_10320, A0A7D5L2T0)
  alpha-D-glucose 6-phosphate = beta-D-fructose 6-phosphate [RHEA:11816]

Sub-pathway: D-glyceraldehyde 3-phosphate from glycerone phosphate
Step 1 of 1: triose-phosphate isomerase (EC 5.3.1.1). Genes: tpiA (HUG10_05870, A0A7D5KU77)
  D-glyceraldehyde 3-phosphate = dihydroxyacetone phosphate [RHEA:18585]

Sub-pathway: pyruvate from D-glyceraldehyde 3-phosphate
Step 1 of 5: glyceraldehyde-3-phosphate dehydrogenase (phosphorylating) (EC 1.2.1.12); glyceraldehyde-3-phosphate dehydrogenase (NAD(P)(+)) (phosphorylating) (EC 1.2.1.59). Genes: gap (HUG10_00195, A0A7D5K5L5)
  D-glyceraldehyde 3-phosphate + phosphate + NAD(+) = (2R)-3-phospho-glyceroyl phosphate + NADH + H(+) [RHEA:10300]
  D-glyceraldehyde 3-phosphate + phosphate + NADP(+) = (2R)-3-phospho-glyceroyl phosphate + NADPH + H(+) [RHEA:10296]
Step 2 of 5: phosphoglycerate kinase (EC 2.7.2.3). Genes: pgk (HUG10_00180, A0A7D5G9V9)
  (2R)-3-phosphoglycerate + ATP = (2R)-3-phospho-glyceroyl phosphate + ADP [RHEA:14801]
Step 3 of 5: phosphoglycerate mutase (2,3-diphosphoglycerate-dependent) (EC 5.4.2.11); phosphoglycerate mutase (2,3-diphosphoglycerate-independent) (EC 5.4.2.12). Genes: gpmI (HUG10_01170, A0A7D5GXJ0)
  (2R)-2-phosphoglycerate = (2R)-3-phosphoglycerate [RHEA:15901]
Step 4 of 5: phosphopyruvate hydratase (EC 4.2.1.11). Genes: eno (HUG10_15175, A0A7D5K958), eno (HUG10_04485, A0A7D5L2M6)
  (2R)-2-phosphoglycerate = phosphoenolpyruvate + H2O [RHEA:10164]
Step 5 of 5: pyruvate kinase (EC 2.7.1.40). Genes: pyk (HUG10_01160, A0A7D5GDW3)
  pyruvate + ATP = phosphoenolpyruvate + ADP + H(+) [RHEA:18157]

Pathway: glycolysis (carbohydrate degradation) in Halorarum halophilum.
